# Protein homeostasis > protein quality control > ribosome-associated chaperone activities > NAC chaperone heterodimer > subunit alpha

Organism: Lotus japonicus
Source: MapMan bin assignment (MapMan store resource 543)

Genes assigned to this bin (3):
- lotjagi1g1v0042200
- lotjagi1g1v0300500
- lotjagi1g1v0656900

Identifier: 19.1.2.1.1
Parent bin: Protein homeostasis > protein quality control > ribosome-associated chaperone activities > NAC chaperone heterodimer
